Regulon: Thhalv10001624m.g targets
Species: Eutrema salsugineum
Database: PlantRegMap
Method: promoter scan with the factor's binding motif, no further support

Genes with the motif in their promoter (253):
Thhalv10014994m.g, Thhalv10001307m.g, Thhalv10023749m.g, Thhalv10016694m.g, Thhalv10009731m.g, Thhalv10004851m.g, Thhalv10024837m.g, Thhalv10017307m.g, Thhalv10000693m.g, Thhalv10010481m.g, Thhalv10011751m.g, Thhalv10013355m.g, Thhalv10016036m.g, Thhalv10010906m.g, Thhalv10000812m.g, Thhalv10018655m.g, Thhalv10024164m.g, Thhalv10002871m.g, Thhalv10018737m.g, Thhalv10007999m.g, Thhalv10015890m.g, Thhalv10023461m.g, Thhalv10013045m.g, Thhalv10003631m.g, Thhalv10005704m.g,
Thhalv10004508m.g, Thhalv10028960m.g, Thhalv10006091m.g, Thhalv10011732m.g, Thhalv10001137m.g, Thhalv10026457m.g, Thhalv10027423m.g, Thhalv10029030m.g, Thhalv10013091m.g, Thhalv10010037m.g, Thhalv10014274m.g, Thhalv10013084m.g, Thhalv10014170m.g, Thhalv10022826m.g, Thhalv10013271m.g, Thhalv10024617m.g, Thhalv10009673m.g, Thhalv10022957m.g, Thhalv10008536m.g, Thhalv10007087m.g, Thhalv10024934m.g, Thhalv10007943m.g, Thhalv10026582m.g, Thhalv10010131m.g, Thhalv10028070m.g,
Thhalv10010157m.g, Thhalv10018496m.g, Thhalv10025391m.g, Thhalv10001189m.g, Thhalv10023944m.g, Thhalv10009357m.g, Thhalv10016050m.g, Thhalv10006696m.g, Thhalv10028872m.g, Thhalv10012385m.g, Thhalv10016827m.g, Thhalv10003330m.g, Thhalv10024157m.g, Thhalv10016982m.g, Thhalv10028272m.g, Thhalv10022638m.g, Thhalv10017618m.g, Thhalv10021227m.g, Thhalv10029133m.g, Thhalv10028032m.g, Thhalv10014053m.g, Thhalv10014065m.g, Thhalv10009088m.g, Thhalv10022156m.g, Thhalv10023115m.g,
Thhalv10023820m.g, Thhalv10002832m.g, Thhalv10027773m.g, Thhalv10015802m.g, Thhalv10014437m.g, Thhalv10009070m.g, Thhalv10018616m.g, Thhalv10008830m.g, Thhalv10027764m.g, Thhalv10020690m.g, Thhalv10023863m.g, Thhalv10019812m.g, Thhalv10022742m.g, Thhalv10012650m.g, Thhalv10004189m.g, Thhalv10013162m.g, Thhalv10002872m.g, Thhalv10010283m.g, Thhalv10029000m.g, Thhalv10002422m.g, Thhalv10005443m.g, Thhalv10021309m.g, Thhalv10020726m.g, Thhalv10016168m.g, Thhalv10017581m.g,
Thhalv10029119m.g, Thhalv10023182m.g, Thhalv10011374m.g, Thhalv10010397m.g, Thhalv10027231m.g, Thhalv10013200m.g, Thhalv10027065m.g, Thhalv10019230m.g, Thhalv10029344m.g, Thhalv10023973m.g, Thhalv10026983m.g, Thhalv10005828m.g, Thhalv10007737m.g, Thhalv10015495m.g, Thhalv10010941m.g, Thhalv10001121m.g, Thhalv10024128m.g, Thhalv10011956m.g, Thhalv10024960m.g, Thhalv10002508m.g, Thhalv10003120m.g, Thhalv10023952m.g, Thhalv10016132m.g, Thhalv10005907m.g, Thhalv10001912m.g,
Thhalv10016377m.g, Thhalv10025755m.g, Thhalv10017311m.g, Thhalv10021071m.g, Thhalv10014771m.g, Thhalv10015862m.g, Thhalv10024746m.g, Thhalv10024650m.g, Thhalv10014077m.g, Thhalv10029106m.g, Thhalv10024939m.g, Thhalv10020876m.g, Thhalv10013999m.g, Thhalv10000897m.g, Thhalv10004692m.g, Thhalv10003787m.g, Thhalv10022458m.g, Thhalv10027912m.g, Thhalv10009911m.g, Thhalv10025857m.g, Thhalv10012903m.g, Thhalv10027417m.g, Thhalv10002070m.g, Thhalv10000130m.g, Thhalv10026182m.g,
Thhalv10001345m.g, Thhalv10026060m.g, Thhalv10028080m.g, Thhalv10000730m.g, Thhalv10000511m.g, Thhalv10000066m.g, Thhalv10025904m.g, Thhalv10029052m.g, Thhalv10008409m.g, Thhalv10027161m.g, Thhalv10009805m.g, Thhalv10006945m.g, Thhalv10015879m.g, Thhalv10025293m.g, Thhalv10008420m.g, Thhalv10000636m.g, Thhalv10019553m.g, Thhalv10004025m.g, Thhalv10009399m.g, Thhalv10015646m.g, Thhalv10001358m.g, Thhalv10018069m.g, Thhalv10019758m.g, Thhalv10027830m.g, Thhalv10010464m.g,
Thhalv10029411m.g, Thhalv10026331m.g, Thhalv10001257m.g, Thhalv10000994m.g, Thhalv10017055m.g, Thhalv10014010m.g, Thhalv10015809m.g, Thhalv10025352m.g, Thhalv10005679m.g, Thhalv10027095m.g, Thhalv10027113m.g, Thhalv10024789m.g, Thhalv10000441m.g, Thhalv10019675m.g, Thhalv10016055m.g, Thhalv10021978m.g, Thhalv10010265m.g, Thhalv10018603m.g, Thhalv10012378m.g, Thhalv10010721m.g, Thhalv10007558m.g, Thhalv10000053m.g, Thhalv10002323m.g, Thhalv10017997m.g, Thhalv10006804m.g,
Thhalv10021169m.g, Thhalv10025685m.g, Thhalv10006868m.g, Thhalv10005203m.g, Thhalv10020680m.g, Thhalv10001479m.g, Thhalv10007131m.g, Thhalv10028020m.g, Thhalv10029331m.g, Thhalv10006503m.g, Thhalv10016226m.g, Thhalv10006464m.g, Thhalv10020687m.g, Thhalv10004836m.g, Thhalv10019454m.g, Thhalv10011756m.g, Thhalv10020379m.g, Thhalv10021323m.g, Thhalv10022008m.g, Thhalv10028324m.g, Thhalv10019886m.g, Thhalv10019273m.g, Thhalv10026614m.g, Thhalv10009880m.g, Thhalv10025662m.g,
Thhalv10022528m.g, Thhalv10013416m.g, Thhalv10027045m.g, Thhalv10016914m.g, Thhalv10028757m.g, Thhalv10011686m.g, Thhalv10001482m.g, Thhalv10010225m.g, Thhalv10027305m.g, Thhalv10018979m.g, Thhalv10026456m.g, Thhalv10021476m.g, Thhalv10014980m.g, Thhalv10002388m.g, Thhalv10003123m.g, Thhalv10025479m.g, Thhalv10014434m.g, Thhalv10025068m.g, Thhalv10026970m.g, Thhalv10015876m.g, Thhalv10028430m.g, Thhalv10010267m.g, Thhalv10016078m.g, Thhalv10004012m.g, Thhalv10008530m.g,
Thhalv10022994m.g, Thhalv10024127m.g, Thhalv10008448m.g
